Siroheme biosynthesis in Litorivivens lipolytica

Class: Porphyrin-containing compound metabolism. Proteins placed by automatic annotation (unreviewed entries).

Sub-pathway: precorrin-2 from uroporphyrinogen III
Step 1 of 1: uroporphyrinogen-III C-methyltransferase (EC 2.1.1.107); sirohydrochlorin ferrochelatase (EC 4.99.1.4); precorrin-2 dehydrogenase (EC 1.3.1.76). Genes: cysG (FHR99_000629, A0A7W4W3C4)
  uroporphyrinogen III + 2 S-adenosyl-L-methionine = precorrin-2 + 2 S-adenosyl-L-homocysteine + H(+) [RHEA:32459]
  siroheme + 2 H(+) = sirohydrochlorin + Fe(2+) [RHEA:24360]
  precorrin-2 + NAD(+) = sirohydrochlorin + NADH + 2 H(+) [RHEA:15613]
